Organism: Rattus norvegicus (translated from human by orthology)

Regulation collected from pathway and interaction resources:
1. A6IGU9 inhibits (majority of sources) or activates [this gene product] [CellCall, CellTalkDB, Fantom5, HINT, HPMR, HPRD, ICELLNET, InnateDB, Lit-BM-17, Ramilowski2015, SIGNOR, SPIKE, STRING, UniProt, Wang, connectomeDB2020, iTALK; PMID 1139045311390450, 11390453, 19193995, 19285080, 15032600, 15120653, 18599299]
2. Signalling regulators without a cited paper, each inhibits [this gene product]: A0A8I6A963, A6H9E6, A6HL40, A6K4I9, Cbl, Cblb, Cblc, Ptpn6, Socs2 [Wang]
3. A0A0G2JSI8 regulates transcription of [this gene product] [HTRIdb; PMID 20610535]

Target: Il22ra2
Identifier: Q7TNI4
Protein name: Interleukin-22 receptor subunit alpha-2